MapMan bin: Protein biosynthesis > ribosome biogenesis > large ribosomal subunit (LSU) > LSU processome > pre-60S ribosomal subunit nuclear assembly > PES-BOP1-WDR12 (PeBoW) complex > component WDR12
Species: Setaria viridis
Database: MapMan bin assignment (PLAZA 5.0)
Identifier: 17.1.2.2.1.10.3
Parent bin: Protein biosynthesis > ribosome biogenesis > large ribosomal subunit (LSU) > LSU processome > pre-60S ribosomal subunit nuclear assembly > PES-BOP1-WDR12 (PeBoW) complex

Genes assigned to this bin (2):
- LOC117842010 (ribosome biogenesis protein WDR12 homolog)
- LOC117849500 (ribosome biogenesis protein WDR12 homolog)
